Organism: Mycolicibacterium aromaticivorans JS19b1 = JCM 16368. Proteins placed by automatic annotation (unreviewed entries).

Other members. Genes: Y900_026225 (A0A064CUH3)

Pathway: phytoene biosynthesis (carotenoid biosynthesis) in Mycolicibacterium aromaticivorans JS19b1 = JCM 16368.
